L-lysine degradation via saccharopine pathway in Flavobacterium magnum

Class: Amino-acid degradation. Proteins placed by automatic annotation (unreviewed entries).

Sub-pathway: glutaryl-CoA from L-lysine
Step 6 of 6: dihydrolipoyllysine-residue succinyltransferase (EC 2.3.1.61). Genes: HYN48_02330 (A0A2S0RCN8)
  N(6)-[(R)-dihydrolipoyl]-L-lysyl-[protein] + succinyl-CoA = N(6)-[(R)-S(8)-succinyldihydrolipoyl]-L-lysyl-[protein] + CoA [RHEA:15213]
